7,8-dihydroneopterin triphosphate biosynthesis in Actibacterium mucosum KCTC 23349

Class: Cofactor biosynthesis. Proteins placed by automatic annotation (unreviewed entries).

Sub-pathway: 7,8-dihydroneopterin triphosphate from GTP
Step 1 of 1: GTP cyclohydrolase I (EC 3.5.4.16). Genes: folE2 (ACMU_03735, A0A037ZDI8)
  GTP + H2O = 7,8-dihydroneopterin 3'-triphosphate + formate + H(+) [RHEA:17473]
